GDP-L-fucose biosynthesis via de novo pathway in Thalassospira lohafexi

Class: Nucleotide-sugar biosynthesis. Proteins placed by automatic annotation (unreviewed entries).

Sub-pathway: GDP-L-fucose from GDP-alpha-D-mannose
Step 2 of 2: GDP-L-fucose synthase (EC 1.1.1.271). Genes: fcl (COO92_01695, A0A2N3LBA3)
  GDP-beta-L-fucose + NADP(+) = GDP-4-dehydro-alpha-D-rhamnose + NADPH + H(+) [RHEA:18885]
